Ubiquinone and other terpenoid-quinone biosynthesis in Kluyveromyces marxianus
Subsystem of ecModel_batch_improved (Yeast-Species-GEMs, ec_Kluyveromyces_marxianus_GEM), a genome-scale metabolic model of Kluyveromyces marxianus. It holds 13 reactions and 11 genes.

1. 2-hexaprenyl-6-methoxyphenol monooxygenase (No1)
   2-hexaprenyl-6-methoxyphenol [mitochondrion] + oxygen [mitochondrion] + 5.6689e-06 prot_W0T2F2 [cytoplasm] + 5.6689e-06 prot_W0T302 [cytoplasm] + 5.6689e-06 prot_W0T570 [cytoplasm] + 5.6689e-06 prot_W0T8B8 [cytoplasm] + 5.6689e-06 prot_W0TD47 [cytoplasm] + 5.6689e-06 prot_W0TEV1 [cytoplasm] + 5.6689e-06 prot_W0TGJ8 [cytoplasm] => 2-hexaprenyl-6-methoxy-1,4-benzoquinone [mitochondrion] + H2O [mitochondrion]
   Genes: W0TGJ8_KLUMD and W0TEV1_KLUMD and W0T2F2_KLUMD and W0TD47_KLUMD and W0T570_KLUMD and W0T302_KLUMD and W0T8B8_KLUMD

2. 2-hexaprenyl-6-methoxy-1,4-benzoquinone methyltransferase (No1)
   2-hexaprenyl-6-methoxy-1,4-benzoquinone [mitochondrion] + S-adenosyl-L-methionine [mitochondrion] + 3.9683e-05 prot_W0T2F2 [cytoplasm] + 3.9683e-05 prot_W0T302 [cytoplasm] + 3.9683e-05 prot_W0T570 [cytoplasm] + 3.9683e-05 prot_W0T8B8 [cytoplasm] + 3.9683e-05 prot_W0TD47 [cytoplasm] + 3.9683e-05 prot_W0TEV1 [cytoplasm] + 3.9683e-05 prot_W0TGJ8 [cytoplasm] => 2-hexaprenyl-6-methoxy-3-methyl-1,4-benzoquinone [mitochondrion] + H+ [mitochondrion] + S-adenosyl-L-homocysteine [mitochondrion]
   Genes: W0TGJ8_KLUMD and W0TEV1_KLUMD and W0T2F2_KLUMD and W0TD47_KLUMD and W0T570_KLUMD and W0T302_KLUMD and W0T8B8_KLUMD

3. quinone oxidoreductase (No1)
   2-hexaprenyl-6-methoxy-3-methyl-1,4-benzoquinone [mitochondrion] + H+ [mitochondrion] + NADH [mitochondrion] + oxygen [mitochondrion] + 0.00020425 prot_W0T2F2 [cytoplasm] + 0.00020425 prot_W0T302 [cytoplasm] + 0.00020425 prot_W0T570 [cytoplasm] + 0.00020425 prot_W0T8B8 [cytoplasm] + 0.00020425 prot_W0TD47 [cytoplasm] + 0.00020425 prot_W0TEV1 [cytoplasm] + 0.00020425 prot_W0TGJ8 [cytoplasm] => 2-hexaprenyl-5-hydroxy-6-methoxy-3-methyl-1,4-benzoquinone [mitochondrion] + H2O [mitochondrion] + NAD [mitochondrion]
   Genes: W0TGJ8_KLUMD and W0TEV1_KLUMD and W0T2F2_KLUMD and W0TD47_KLUMD and W0T570_KLUMD and W0T302_KLUMD and W0T8B8_KLUMD

4. hexaprenyldihydroxybenzoate methyltransferase (No1)
   2-hexaprenyl-5-hydroxy-6-methoxy-3-methyl-1,4-benzoquinone [mitochondrion] + H+ [mitochondrion] + S-adenosyl-L-methionine [mitochondrion] + 3.9683e-05 prot_W0T2F2 [cytoplasm] + 3.9683e-05 prot_W0T302 [cytoplasm] + 3.9683e-05 prot_W0T570 [cytoplasm] + 3.9683e-05 prot_W0T8B8 [cytoplasm] + 3.9683e-05 prot_W0TD47 [cytoplasm] + 3.9683e-05 prot_W0TEV1 [cytoplasm] + 3.9683e-05 prot_W0TGJ8 [cytoplasm] => S-adenosyl-L-homocysteine [mitochondrion] + ubiquinol-6 [mitochondrion]
   Genes: W0TGJ8_KLUMD and W0TEV1_KLUMD and W0T2F2_KLUMD and W0TD47_KLUMD and W0T570_KLUMD and W0T302_KLUMD and W0T8B8_KLUMD

5. hydroxybenzoate octaprenyltransferase (No1)
   4-hydroxybenzoate [mitochondrion] + hexaprenyl diphosphate [mitochondrion] + 8.4175e-05 prot_W0T503 [cytoplasm] => 3-hexaprenyl-4-hydroxybenzoic acid [mitochondrion] + diphosphate [mitochondrion]
   Genes: W0T503_KLUMD

6. S-adenosyl-L-methionine:3-hexaprenyl-4,5-dihydroxylate O-methyltransferase (No1)
   3-hexaprenyl-4,5-dihydroxybenzoic acid [mitochondrion] + S-adenosyl-L-methionine [mitochondrion] + 3.9683e-05 prot_W0T2F2 [cytoplasm] + 3.9683e-05 prot_W0T302 [cytoplasm] + 3.9683e-05 prot_W0T570 [cytoplasm] + 3.9683e-05 prot_W0T8B8 [cytoplasm] + 3.9683e-05 prot_W0TD47 [cytoplasm] + 3.9683e-05 prot_W0TEV1 [cytoplasm] + 3.9683e-05 prot_W0TGJ8 [cytoplasm] => 3-hexaprenyl-4-hydroxy-5-methoxybenzoic acid [mitochondrion] + H+ [mitochondrion] + S-adenosyl-L-homocysteine [mitochondrion]
   Genes: W0TGJ8_KLUMD and W0TEV1_KLUMD and W0T2F2_KLUMD and W0TD47_KLUMD and W0T570_KLUMD and W0T302_KLUMD and W0T8B8_KLUMD

7. 2-aminoadipate transaminase, EC 2.6.1.39, 2.6.1.57, 2.6.1.7
   2-oxoadipic acid + L-glutamate => 2-oxoglutarate + L-2-aminoadipate  (cytoplasm)
   Genes: W0T9X1_KLUMD or W0T517_KLUMD or W0TD28_KLUMD

8. phenylalanine transaminase, EC 2.6.1.39, 2.6.1.57
   2-oxoglutarate + L-phenylalanine => keto-phenylpyruvate + L-glutamate  (cytoplasm)
   Genes: W0T517_KLUMD

9. phenylalanine transaminase (reversible), EC 2.6.1.39, 2.6.1.57
   keto-phenylpyruvate + L-glutamate => 2-oxoglutarate + L-phenylalanine  (cytoplasm)
   Genes: W0T517_KLUMD

10. tryptophan transaminase, EC 2.6.1.39, 2.6.1.57
   2-oxoglutarate + L-tryptophan => indole-3-pyruvate + L-glutamate  (cytoplasm)
   Genes: W0T517_KLUMD

11. tyrosine transaminase, EC 2.6.1.39, 2.6.1.57
   3-(4-hydroxyphenyl)pyruvate + L-glutamate => 2-oxoglutarate + L-tyrosine  (cytoplasm)
   Genes: W0T517_KLUMD

12. 2-aminoadipate transaminase (reversible), EC 2.6.1.39, 2.6.1.57, 2.6.1.7
   2-oxoglutarate + L-2-aminoadipate => 2-oxoadipic acid + L-glutamate  (cytoplasm)
   Genes: W0T9X1_KLUMD or W0T517_KLUMD or W0TD28_KLUMD

13. tyrosine transaminase (reversible), EC 2.6.1.39, 2.6.1.57
   2-oxoglutarate + L-tyrosine => 3-(4-hydroxyphenyl)pyruvate + L-glutamate  (cytoplasm)
   Genes: W0T517_KLUMD

Genes: W0T9X1_KLUMD, W0T517_KLUMD, W0TD28_KLUMD, W0TGJ8_KLUMD, W0TEV1_KLUMD, W0T2F2_KLUMD, W0TD47_KLUMD, W0T570_KLUMD, W0T302_KLUMD, W0T8B8_KLUMD, W0T503_KLUMD